MapMan bin: RNA biosynthesis > DNA-dependent RNA polymerase (Pol) complexes > Pol I catalytic components > subunit 2
Species: Triticum turgidum
Database: MapMan bin assignment (PLAZA 5.0)
Identifier: 15.1.1.2
Parent bin: RNA biosynthesis > DNA-dependent RNA polymerase (Pol) complexes > Pol I catalytic components

Genes assigned to this bin (2):
- TRITD1Av1G105410
- TRITD1Bv1G105900
